One subsystem of EMBL GEMs Sphingopyxis indica DS15, a genome-scale metabolic model of Sphingopyxis indica DS15: 3 reactions and 2 genes.
The model file names no subsystems; reactions are grouped by the subsystem or pathway that their identifiers have in BiGG, VMH, KEGG or MetaCyc, so a group may be only a fragment of its pathway.

reaction | equation | compartment | EC | gene rule | PMID
Decaprenyl synthase | Farnesyl diphosphate + 7 Isopentenyl diphosphate => 7 Diphosphate + All trans Decaprenyl diphosphate | cytosol | 2.5.1.91 | WP_089213993.1 | -
Undecaprenyl-diphosphate synthase | Isopentenyl diphosphate + All trans Decaprenyl diphosphate => Diphosphate + Undecaprenyl diphosphate | cytosol | - | WP_089213993.1 | -
2C-methyl-D-erythritol 2,4 cyclodiphosphate dehydratase | 2-C-methyl-D-erythritol 2,4-cyclodiphosphate + H+ => 1-hydroxy-2-methyl-2-(E)-butenyl 4-diphosphate + H2O | cytosol | - | WP_089216351.1 | -

Subsystem: Polyprenyl Metabolism